Organism: Microvirga vignae. Proteins placed by automatic annotation (unreviewed entries).

Sub-pathway: N-formimidoyl-L-glutamate from L-histidine
Step 1 of 3: histidine ammonia-lyase (EC 4.3.1.3). Genes: hutH (AA309_29810, A0A0H1R3R9)
  L-histidine = trans-urocanate + NH4(+) [RHEA:21232]
Step 2 of 3: urocanate hydratase (EC 4.2.1.49). Genes: hutU (AA309_29820, A0A0H1R4H6)
  4-imidazolone-5-propanoate = trans-urocanate + H2O [RHEA:13101]
Step 3 of 3: imidazolonepropionase (EC 3.5.2.7). Genes: hutI (AA309_29805, A0A0H1R3J6)
  4-imidazolone-5-propanoate + H2O = N-formimidoyl-L-glutamate [RHEA:23660]

Pathway: L-histidine degradation into L-glutamate (amino-acid degradation) in Microvirga vignae.
